Organism: Homo sapiens
Evidence: text mining, prediction, high-throughput screens or automatic expansion of pathway diagrams; not curated as such by hand

Text-mined or predicted regulation:
1. Transcription factors without a cited paper, each regulates transcription of [this gene product]: ARID2, ARID3A, ATF4, CDX2, CREB1, CUX1, CXXC4, ETV4, FLI1, FOXA2, FOXP2, GATA4, GATA6, HBP1, HNF4G, HOXA9, KLF9, MAFB, MBD1, MYBL2, NANOG, NR2F2, NR2F6, ONECUT1, POU4F2, POU5F1, PPARG, PROX1, RARA, SOX10, SOX13, SOX2, SOX9, TBP, TGIF2, TP73, YY1, ZNF143, ZNF175, ZNF217, ZNF750 [ReMap, DoRothEA confidence D]; CEBPA [ARACNe-GTEx, PAZAR, ReMap, DoRothEA confidence B]; CTCF, HNF4A [PAZAR, ReMap, DoRothEA confidence B]; E2F1, EGR1, ESR1, FOXA1, GATA2, GATA3, MITF, STAT1, TAL1, TFAP2C [PAZAR, DoRothEA confidence D]

Target: NHSL1
Identifier: Q5SYE7
Protein name: NHS-like protein 1